IMP biosynthesis via de novo pathway in Siccibacter turicensis

Class: Purine metabolism. Proteins placed by automatic annotation (unreviewed entries).

Sub-pathway: IMP from 5-formamido-1-(5-phospho-D-ribosyl)imidazole-4-carboxamide
Step 1 of 1: IMP cyclohydrolase (EC 3.5.4.10); phosphoribosylaminoimidazolecarboxamide formyltransferase (EC 2.1.2.3). Genes: purH (C7G83_19445, A0A2P8VED7)
  IMP + H2O = 5-formamido-1-(5-phospho-D-ribosyl)imidazole-4-carboxamide [RHEA:18445]
  (6R)-10-formyltetrahydrofolate + 5-amino-1-(5-phospho-beta-D-ribosyl)imidazole-4-carboxamide = 5-formamido-1-(5-phospho-D-ribosyl)imidazole-4-carboxamide + (6S)-5,6,7,8-tetrahydrofolate [RHEA:22192]

Sub-pathway: N(1)-(5-phospho-D-ribosyl)glycinamide from 5-phospho-alpha-D-ribose 1-diphosphate
Step 1 of 2: amidophosphoribosyltransferase (EC 2.4.2.14). Genes: purF (C7G83_10795, A0A2P8VJ85)
  5-phospho-beta-D-ribosylamine + L-glutamate + diphosphate = 5-phospho-alpha-D-ribose 1-diphosphate + L-glutamine + H2O [RHEA:14905]
Step 2 of 2: phosphoribosylamine--glycine ligase (EC 6.3.4.13). Genes: purD (C7G83_19450, A0A2P8VED3)
  5-phospho-beta-D-ribosylamine + glycine + ATP = N(1)-(5-phospho-beta-D-ribosyl)glycinamide + ADP + phosphate + H(+) [RHEA:17453]

Sub-pathway: N(2)-formyl-N(1)-(5-phospho-D-ribosyl)glycinamide from N(1)-(5-phospho-D-ribosyl)glycinamide (10-formyl THF route)
Step 1 of 1: phosphoribosylglycinamide formyltransferase 1 (EC 2.1.2.2). Genes: purN (C7G83_10260, A0A2P8VIX6)
  N(1)-(5-phospho-beta-D-ribosyl)glycinamide + (6R)-10-formyltetrahydrofolate = N(2)-formyl-N(1)-(5-phospho-beta-D-ribosyl)glycinamide + (6S)-5,6,7,8-tetrahydrofolate + H(+) [RHEA:15053]

Sub-pathway: N(2)-formyl-N(1)-(5-phospho-D-ribosyl)glycinamide from N(1)-(5-phospho-D-ribosyl)glycinamide (formate route)
Step 1 of 1: phosphoribosylglycinamide formyltransferase 2 (EC 6.3.1.21). Genes: purT (C7G83_08050, A0A2P8VKP2)
  N(1)-(5-phospho-beta-D-ribosyl)glycinamide + formate + ATP = N(2)-formyl-N(1)-(5-phospho-beta-D-ribosyl)glycinamide + ADP + phosphate + H(+) [RHEA:24829]

Sub-pathway: 5-amino-1-(5-phospho-D-ribosyl)imidazole from N(2)-formyl-N(1)-(5-phospho-D-ribosyl)glycinamide
Step 1 of 2: phosphoribosylformylglycinamidine synthase (EC 6.3.5.3). Genes: purL (C7G83_09990, A0A2P8VIV6)
  N(2)-formyl-N(1)-(5-phospho-beta-D-ribosyl)glycinamide + L-glutamine + ATP + H2O = 2-formamido-N(1)-(5-O-phospho-beta-D-ribosyl)acetamidine + L-glutamate + ADP + phosphate + H(+) [RHEA:17129]
Step 2 of 2: phosphoribosylformylglycinamidine cyclo-ligase (EC 6.3.3.1). Genes: purM (C7G83_10265, A0A2P8VJ08)
  2-formamido-N(1)-(5-O-phospho-beta-D-ribosyl)acetamidine + ATP = 5-amino-1-(5-phospho-beta-D-ribosyl)imidazole + ADP + phosphate + H(+) [RHEA:23032]

Sub-pathway: 5-amino-1-(5-phospho-D-ribosyl)imidazole-4-carboxylate from 5-amino-1-(5-phospho-D-ribosyl)imidazole (N5-CAIR route)
Step 1 of 2: 5-(carboxyamino)imidazole ribonucleotide synthase (EC 6.3.4.18). Genes: purK (C7G83_01035, A0A2P8VP79)
  5-amino-1-(5-phospho-beta-D-ribosyl)imidazole + hydrogencarbonate + ATP = 5-carboxyamino-1-(5-phospho-D-ribosyl)imidazole + ADP + phosphate + 2 H(+) [RHEA:19317]
Step 2 of 2: 5-(carboxyamino)imidazole ribonucleotide mutase (EC 5.4.99.18). Genes: purE (C7G83_01040, A0A2P8VP82)
  5-carboxyamino-1-(5-phospho-D-ribosyl)imidazole + H(+) = 5-amino-1-(5-phospho-D-ribosyl)imidazole-4-carboxylate [RHEA:13193]

Sub-pathway: 5-amino-1-(5-phospho-D-ribosyl)imidazole-4-carboxamide from 5-amino-1-(5-phospho-D-ribosyl)imidazole-4-carboxylate
Step 1 of 2: phosphoribosylaminoimidazolesuccinocarboxamide synthase (EC 6.3.2.6). Genes: purC (C7G83_10320, C7C539)
  5-amino-1-(5-phospho-D-ribosyl)imidazole-4-carboxylate + L-aspartate + ATP = (2S)-2-[5-amino-1-(5-phospho-beta-D-ribosyl)imidazole-4-carboxamido]succinate + ADP + phosphate + 2 H(+) [RHEA:22628]
Step 2 of 2: adenylosuccinate lyase (EC 4.3.2.2). Genes: C7G83_03665 (A0A2P8VQZ5)
  N(6)-(1,2-dicarboxyethyl)-AMP = fumarate + AMP [RHEA:16853]
  (2S)-2-[5-amino-1-(5-phospho-beta-D-ribosyl)imidazole-4-carboxamido]succinate = 5-amino-1-(5-phospho-beta-D-ribosyl)imidazole-4-carboxamide + fumarate [RHEA:23920]

Sub-pathway: formate from 10-formyl-5,6,7,8-tetrahydrofolate
Step 1 of 1: formyltetrahydrofolate deformylase (EC 3.5.1.10). Genes: purU (C7G83_08725, A0A2P8VL14)
  (6R)-10-formyltetrahydrofolate + H2O = (6S)-5,6,7,8-tetrahydrofolate + formate + H(+) [RHEA:19833]
